HOXD8: predicted functional interactions
Reactome functional interaction network. Organism: Homo sapiens.

HOXD8 has a predicted functional interaction (classifier score) with BARX2 (0.94), EAF2 (0.90), FOXK1 (0.90), HOXC5 (0.89), HOXD4 (0.88), HOXD9 (0.88), NKX2-8 (0.89).